# Biosynthesis of various antibiotics - Pseudomonas sp. StFLB209
KEGG pathway pses00998
Organism: Pseudomonas sp. StFLB209 (Prokaryotes > Bacteria > other Gammaproteobacteria > Pseudomonas)
Genes are placed on KEGG's reference pathway by orthology. The organism may not use every step.
Class: Metabolism > Biosynthesis of other secondary metabolites

## Reactions
Anthraniloyl-CoA => 2-Methylquinolin-4-ol. Anthraniloyl-CoA + 2 Malonyl-CoA <=> 2-Methylquinolin-4-ol + 3 CO2 + 3 CoA (R12049, EC 2.3.1.-). Catalysed by acyl carrier protein: PSCI_2261, PSCI_2262, acpP (PSCI_4177), acpP (PSCI_5592).
O-Phospho-L-serine => N-[(2S)-2-Amino-2-carboxyethyl]-L-glutamate. O-Phospho-L-serine + L-Glutamate <=> N-[(2S)-2-Amino-2-carboxyethyl]-L-glutamate + Orthophosphate (R11705, EC 2.5.1.140). Catalysed by N-(2-amino-2-carboxyethyl)-L-glutamate synthase: PSCI_4171.
